Carbohydrate-active enzymes of one genome, by CAZy family (locus or protein name [GenBank protein]).
Glycoside Hydrolases (GH) in 9 proteins; GlycosylTransferases (GT) in 21 proteins; Carbohydrate Esterases (CE) in 1 proteins; Carbohydrate-Binding Modules (CBM) in 3 proteins

GH3 (1): CCD82_00925 [QEN78415.1]
GH23 (2): CCD82_12225 [QEN80199.1]; CCD82_06175 [QEN79258.1]
GH23+CBM50+CBM50 (1): CCD82_05200 [QEN79107.1]
GH65 (1): CCD82_08440 [QEN79599.1]
GH102 (1): CCD82_10625 [QEN79952.1]
GH103 (1): CCD82_05095 [QEN79088.1]
GH108 (1): CCD82_03780 [QEN78873.1]
GHnc (1): CCD82_09230 [QEN79724.1]
GT2 (2): CCD82_07575 [QEN79461.1]; CCD82_12340 [QEN80219.1]
GT4 (4): CCD82_07580 [QEN79462.1]; CCD82_09500 [QEN79773.1]; CCD82_11635 [QEN80410.1]; CCD82_00580 [QEN78356.1]
GT4+GT97 (1): CCD82_10365 [QEN79914.1]
GT9 (2): CCD82_10845 [QEN79988.1]; CCD82_06570 [QEN79319.1]
GT19 (1): CCD82_09640 [QEN79790.1]
GT25 (2): CCD82_12345 [QEN80220.1]; CCD82_12355 [QEN80222.1]
GT28 (1): CCD82_08235 [QEN79570.1]
GT30 (1): CCD82_10735 [QEN79969.1]
GT51 (2): CCD82_08640 [QEN79636.1]; CCD82_00655 [QEN78369.1]
GT52 (1): CCD82_03170 [QEN78778.1]
GT104 (1): CCD82_03275 [QEN80288.1]
GT107+GT107 (1): CCD82_10320 [QEN79906.1]
GT119 (1): CCD82_08240 [QEN80372.1]
CE11 (1): CCD82_10720 [QEN79967.1]
CBM50 (1): CCD82_10140 [QEN79879.1]
CBM50+CBM50 (1): CCD82_06315 [QEN79277.1]

This is Neisseria meningitidis 06-178.